Xylan Metabolism in Pontibacter lucknowensis DM9
Subsystem of EMBL GEMs Pontibacter lucknowensis DM9, a genome-scale metabolic model of Pontibacter lucknowensis DM9. It holds 4 reactions and 2 genes.
The model file names no subsystems; reactions are grouped by the subsystem or pathway that their identifiers have in BiGG, VMH, KEGG or MetaCyc, so a group may be only a fragment of its pathway.

reaction | equation | compartment | EC | gene rule | PMID
GLCURS1: Alpha-glucuronidase, de-branching xylan | H2O + Xylan (4 backbone units, 1 glcur side chain) <=> D-Glucuronate + Xylotetraose | cytosol | - | WP_076422852.1 | -
XYLOS1: Exo-xylosidase | 3 H2O + Xylotetraose <=> 4 D-Xylose | cytosol | - | - | -
XYL2e: Xylanase (endo-acting) (extracellular) | H2O + Xylan (12 backbone units, 3 glcur side chain) => Xylan (4 backbone units, 1 glcur side chain) + Xylan (8 backbone units, 2 glcur side chain) | extracellular space | - | WP_076422854.1 | -
XYLe: Xylanase (endo-acting) (extracellular) | H2O + Xylan (8 backbone units, 2 glcur side chain) => 2 Xylan (4 backbone units, 1 glcur side chain) | extracellular space | - | WP_076422854.1 | -